One carbon pool by folate in Vulcanisaeta moutnovskia 768-28
Subsystem of KBase model GCF_000190315.1, a genome-scale metabolic model of Vulcanisaeta moutnovskia 768-28. It holds 3 reactions.
The model file names no subsystems; reactions are grouped by the subsystem or pathway that their identifiers have in BiGG, VMH, KEGG or MetaCyc, so a group may be only a fragment of its pathway.

1. 5-methyltetrahydrofolate:NAD+ oxidoreductase, EC 1.5.1.20
   NADH + H+ + 5-10-Methylenetetrahydrofolate -> NAD + 5-Methyltetrahydrofolate  (cytosol)

2. 5,6,7,8-Tetrahydrofolate:NADP+ oxidoreductase, EC 1.5.1.3
   NADPH + H+ + Dihydrofolate -> NADP + Tetrahydrofolate  (cytosol)

3. 10-formyltetrahydrofolate:NADP+ oxidoreductase, EC 1.5.1.6
   NADPH + CO2 + H+ + Tetrahydrofolate -> H2O + NADP + 10-Formyltetrahydrofolate  (cytosol)